One subsystem of EMBL GEMs Reichenbachiella faecimaris DSM 26133, a genome-scale metabolic model of Reichenbachiella faecimaris DSM 26133: 4 reactions and 6 genes.
The model file names no subsystems; reactions are grouped by the subsystem or pathway that their identifiers have in BiGG, VMH, KEGG or MetaCyc, so a group may be only a fragment of its pathway.

1. Isobutyryl-CoA mutase, EC 5.4.99.13
   Butanoyl-CoA <=> Isobutyryl-CoA  (cytosol)

2. Inositol 2-dehydrogenase, EC 1.1.1.18
   Myo-Inositol + NAD+ => H+ + NADH + 2-Inosose  (cytosol)
   Genes: WP_084372638.1

3. 3-oxoacid CoA-transferase (Succinyl-CoA: acetoacetate), EC 2.8.3.5
   Acetoacetate + Succinyl-CoA => Acetoacetyl-CoA + Succinate  (cytosol)
   Genes: WP_084373281.1 or WP_084373282.1 or (WP_084373281.1 and WP_084373282.1)

4. Fumarate reductase / succinate dehydrogenase (irreversible) (periplasmic, membrane potential dissipating)
   Menaquinone 8 [cytosol] + Succinate [cytosol] + 2 H+ [periplasm] => Fumarate [cytosol] + 2 H+ [cytosol] + Menaquinol 8 [cytosol]
   Genes: WP_084374465.1 and WP_084374466.1 and WP_084374467.1

Genes: WP_084374465.1, WP_084374466.1, WP_084374467.1, WP_084372638.1, WP_084373281.1, WP_084373282.1

Subsystem: Central Metabolism